Fructose and mannose metabolism - Desulfurella acetivorans
KEGG pathway dav00051
Organism: Desulfurella acetivorans (Prokaryotes > Bacteria > Campylobacterota > Desulfurella)
Genes are placed on KEGG's reference pathway by orthology. The organism may not use every step.
Class: Metabolism > Carbohydrate metabolism

## GDP-Man biosynthesis, Man => GDP-Man (module M01015, partly present)
(1) D-Mannose => D-Mannose 6-phosphate. Reaction R01326. No gene is listed for this step.
(2) D-Mannose 6-phosphate <=> D-Mannose 1-phosphate (R01818, EC 5.4.2.8). Catalysed by phosphomannomutase / phosphoglucomutase: DESACE_08805; mannose-1-phosphate guanylyltransferase / phosphomannomutase: DESACE_05345.
(3) D-Mannose 1-phosphate => GDP-mannose. GTP + D-Mannose 1-phosphate <=> Diphosphate + GDP-mannose (R00885, EC 2.7.7.13). Catalysed by mannose-1-phosphate guanylyltransferase: DESACE_05125; mannose-1-phosphate guanylyltransferase / phosphomannomutase: DESACE_05345.

## Further reactions
GDP-mannose => GDP-4-dehydro-6-deoxy-D-mannose. GDP-mannose <=> GDP-4-dehydro-6-deoxy-D-mannose + H2O (R00888, EC 4.2.1.47). Catalysed by GDPmannose 4,6-dehydratase: DESACE_00225.
D-Fructose 6-phosphate => D-Fructose 1,6-bisphosphate. ATP + D-Fructose 6-phosphate <=> ADP + D-Fructose 1,6-bisphosphate (R00756, EC 2.7.1.11). Catalysed by 6-phosphofructokinase 1: DESACE_09405.
D-Fructose 1,6-bisphosphate => D-Fructose 6-phosphate. D-Fructose 1,6-bisphosphate + H2O <=> D-Fructose 6-phosphate + Orthophosphate (R00762, EC 3.1.3.11). Catalysed by fructose-1,6-bisphosphatase I: DESACE_06075.
D-Fructose 1,6-bisphosphate <=> D-Glyceraldehyde 3-phosphate. D-Fructose 1,6-bisphosphate <=> Glycerone phosphate + D-Glyceraldehyde 3-phosphate (R01068, EC 4.1.2.13). Catalysed by fructose-bisphosphate aldolase, class II: DESACE_00140.
D-Glyceraldehyde 3-phosphate <=> Glycerone phosphate (R01015, EC 5.3.1.1). Catalysed by triosephosphate isomerase (TIM): tpiA (DESACE_00895).
D-Fructose 1-phosphate <=> Glycerone phosphate + D-Glyceraldehyde (R02568, EC 4.1.2.13). Catalysed by fructose-bisphosphate aldolase, class II: DESACE_00140.
L-Fuculose 1-phosphate => (S)-Lactaldehyde + Glycerone phosphate. L-Fuculose 1-phosphate <=> Glycerone phosphate + (S)-Lactaldehyde (R02262, EC 4.1.2.17). Catalysed by L-fuculose-phosphate aldolase: DESACE_04780.
D-Allose 6-phosphate <=> D-Allulose 6-phosphate (R09030, EC 5.3.1.6). Catalysed by ribose 5-phosphate isomerase B: DESACE_02925.
